Organism: Pisum sativum
Source: MapMan bin assignment (PLAZA 5.0)

Genes assigned to this bin (1):
- Psat1g224280

MapMan bin: Lipid metabolism > lipid degradation > triacylglycerol lipase activities > diacyl-/triacylglycerol lipase activities > lipase (ATGL)
Identifier: 5.7.1.2.4
Parent bin: Lipid metabolism > lipid degradation > triacylglycerol lipase activities > diacyl-/triacylglycerol lipase activities
